# Phagosome - Coturnix japonica (Japanese quail)
KEGG pathway cjo04145
Organism: Coturnix japonica (Japanese quail) (Eukaryotes > Animals > Birds > Galliformes)
Genes are placed on KEGG's reference pathway by orthology. The organism may not use every step.
Class: Cellular Processes > Transport and catabolism

Interactions and regulation (reference wiring, genes placed by orthology):
Key: -> activation, -| inhibition, => induced expression, =| repressed expression, --- binding, -+- dissociation, ..> indirect effect, -/- lost interaction, ... state change.
the complex of EEA1 + RAB5A/RAB5B/RAB5C --- PIK3C3
the complex of DYNC1H1 group (DYNC1H1, DYNC2H1, DYNC1I1, DYNC1I2, DYNC1LI1, DYNC1LI2) + RAB7A/RAB7B + RILP --- the complex of 107315109 [TUBA] group (107315109 [TUBA], 107315114 [TUBA], 107312307 [TUBA], 107312375 [TUBA], 107324657 [TUBA], 107318417 [TUBA], 107316923 [TUBA], 107325742 [TUBA], 107325743 [TUBA]) + TUBB1 group (TUBB1, TUBB, TUBB6, TUBB3, TUBB4B, 107309619 [TUBB])
107315109 [TUBA] group --- TUBB1 group

Genes:
VAMP3 (107323482): vesicle-associated membrane protein 3 [K13505]
STX12 (107323929): syntaxin-12 isoform X1 [K13813]
STX7 (107311751): syntaxin-7 [K08488]
ACTG1 (107322234): actin, cytoplasmic 2 [K05692]
ACTB (107320606): actin, cytoplasmic 1 [K05692]
107318625: actin, cytoplasmic type 5 [K05692]
STX18 (107313961): syntaxin-18 [K08492]
SEC22B (107317128): vesicle-trafficking protein SEC22b [K08517]
107321563: LOW QUALITY PROTEIN: class I histocompatibility antigen, F10 alpha chain-like [K06751]
107307384: HLA class II histocompatibility antigen, DR alpha chain-like [K06752]
107321546: class II histocompatibility antigen, B-L beta chain-like precursor [K06752]
107317826: class II histocompatibility antigen, B-L beta chain-like isoform X1 [K06752]
107321548: class II histocompatibility antigen, M alpha chain isoform X1 [K06752]
107321549: HLA class II histocompatibility antigen, DM beta chain-like [K06752]
107321554: LOW QUALITY PROTEIN: class II histocompatibility antigen, B-L beta chain-like [K06752]
RAB5A (107309277): ras-related protein Rab-5A [K07887]
RAB5B (107325751): ras-related protein Rab-5B [K07888]
RAB5C (107325126): ras-related protein Rab-5C [K07889]
EEA1 (107311522): early endosome antigen 1 isoform X1 [K12478]
PIK3C3 (107305728): phosphatidylinositol 3-kinase catalytic subunit type 3 isoform X1 [K00914; EC 2.7.1.137]
TFRC (107318226): transferrin receptor protein 1 [K06503]
HGS (107322130): hepatocyte growth factor-regulated tyrosine kinase substrate isoform X1 [K12182]
ATP6V1A (107319452): V-type proton ATPase catalytic subunit A [K02145; EC 7.1.2.2]
107324585: V-type proton ATPase catalytic subunit A-like [K02145; EC 7.1.2.2]
ATP6V1B1 (107306809): V-type proton ATPase subunit B, kidney isoform [K02147]
ATP6V1B2 (107323759): V-type proton ATPase subunit B, brain isoform [K02147]
ATP6V1C2 (107312213): V-type proton ATPase subunit C 2 [K02148]
ATP6V1C1 (107310457): V-type proton ATPase subunit C 1 [K02148]
ATP6V1D (107314927): V-type proton ATPase subunit D [K02149]
ATP6V1E1 (107315125): V-type proton ATPase subunit E 1 [K02150]
ATP6V1F (107307410): V-type proton ATPase subunit F [K02151]
ATP6V1G3 (107317187): V-type proton ATPase subunit G 3 [K02152]
ATP6V1G1 (107321676): V-type proton ATPase subunit G 1 [K02152]
ATP6V0E2 (107316084): V-type proton ATPase subunit e 2 [K02153]
ATP6V0E1 (107320343): V-type proton ATPase subunit e 1 [K02153]
ATP6V0A4 (107316067): V-type proton ATPase 116 kDa subunit a [K02154]
ATP6V0A2 (107321171): V-type proton ATPase 116 kDa subunit a [K02154]
TCIRG1 (107314206): V-type proton ATPase 116 kDa subunit a isoform X1 [K02154]
ATP6V0A1 (107325148): V-type proton ATPase 116 kDa subunit a isoform X1 [K02154]
ATP6V0D2 (107310342): V-type proton ATPase subunit d 2 [K02146]
ATP6V0D1 (107319161): V-type proton ATPase subunit d 1 [K02146]
ATP6V1H (107310181): V-type proton ATPase subunit H [K02144]
ATP6V0C (107320970): V-type proton ATPase 16 kDa proteolipid subunit [K02155]
ATP6V0B (107317481): V-type proton ATPase 21 kDa proteolipid subunit isoform X1 [K03661]
ATP6AP1 (107308838): V-type proton ATPase subunit S1 isoform X1 [K03662]
RAB7A (107319846): ras-related protein Rab-7a [K07897; EC 3.6.5.2]
RAB7B (107324886): ras-related protein Rab-7b [K07898]
RILP (107322619): rab-interacting lysosomal protein [K13883]
DYNC1H1 (107315270): cytoplasmic dynein 1 heavy chain 1 [K10413]
DYNC2H1 (107308403): cytoplasmic dynein 2 heavy chain 1 isoform X1 [K10414]
DYNC1I1 (107309119): cytoplasmic dynein 1 intermediate chain 1 isoform X1 [K10415]
DYNC1I2 (107316698): cytoplasmic dynein 1 intermediate chain 2 isoform X2 [K10415]
DYNC1LI1 (107309287): cytoplasmic dynein 1 light intermediate chain 1 isoform X1 [K10416]
DYNC1LI2 (107319285): cytoplasmic dynein 1 light intermediate chain 2 isoform X1 [K10416]
107315109: tubulin alpha-2 chain [K07374]
107315114: tubulin alpha-4 chain [K07374]
107312307: tubulin alpha-8 chain-like [K07374]
107312375: tubulin alpha-3 chain isoform X1 [K07374]
107324657: tubulin alpha-8 chain [K07374]
107318417: tubulin alpha-3 chain [K07374]
107316923: tubulin alpha chain isoform X1 [K07374]
107325742: tubulin alpha-1A chain [K07374]
107325743: tubulin alpha-1C chain [K07374]
TUBB1 (107323050): tubulin beta-1 chain isoform X1 [K07375]
TUBB (107307324): tubulin beta chain [K07375]
107309619: tubulin beta-1 chain [K07375]
TUBB6 (107310010): tubulin beta-6 chain [K07375]
TUBB3 (107319442): tubulin beta-3 chain [K07375]
TUBB4B (107321614): tubulin beta-4B chain [K07375]
LAMP1 (107307834): lysosome-associated membrane glycoprotein 1 [K06528]
LAMP2 (107312916): lysosome-associated membrane glycoprotein 2 isoform X1 [K06528]
PIKFYVE (107316589): 1-phosphatidylinositol 3-phosphate 5-kinase isoform X2 [K00921; EC 2.7.1.150]
M6PR (107318426): cation-dependent mannose-6-phosphate receptor [K10089]
NOS1 (107321466): nitric oxide synthase, brain isoform X3 [K13240; EC 1.14.13.39]
107325555: cathepsin L1-like isoform X1 [K01365; EC 3.4.22.15]
CTSL (107306273): cathepsin L1 [K01365; EC 3.4.22.15]
CTSS (107324540): cathepsin S [K01368; EC 3.4.22.27]
SEC61A2 (107317364): protein transport protein Sec61 subunit alpha isoform X2 [K10956]
SEC61A1 (107319981): protein transport protein Sec61 subunit alpha [K10956]
SEC61B (107309971): protein transport protein Sec61 subunit beta [K09481]
SEC61G (107309808): protein transport protein Sec61 subunit gamma isoform X1 [K07342]
TAP1 (107321559): antigen peptide transporter 1 [K05653; EC 7.4.2.14]
TAP2 (107321558): antigen peptide transporter 2 [K05654; EC 7.4.2.14]
CALR (107307160): calreticulin [K08057]
CALR3 (107325384): LOW QUALITY PROTEIN: calreticulin-3 [K08057]
CANX (107320193): calnexin [K08054]
C1R (107318585): complement C1r subcomponent isoform X1 [K01330; EC 3.4.21.41]
ITGB2 (107316393): integrin beta-2 [K06464]
COLEC11 (107312171): collectin-11 isoform X2 [K10066]
COLEC12 (107310060): collectin-12 [K10062]
MBL (107315596): mannose-binding protein [K03991]
107315597: pulmonary surfactant-associated protein A-like [K10067]
107315599: pulmonary surfactant-associated protein A-like [K10067]
ITGAV (107316434): integrin alpha-V [K06487]
ITGA2 (107305978): integrin alpha-2 [K06481]
ITGB1 (107308921): integrin beta-1 precursor [K05719]
ITGB3 (107325258): integrin beta-3 isoform X1 [K06493]
ITGB5 (107316778): integrin beta-5 [K06588]
THBS1 (107314919): thrombospondin-1 [K16857]
THBS2 (107311485): thrombospondin-2 [K04659]
THBS4 (107305921): thrombospondin-4 isoform X1 [K04659]
COMP (107325349): cartilage oligomeric matrix protein [K04659]
107313061: toll-like receptor 2 type-1 [K10159]
TLR2 (107313069): toll-like receptor 2 type-1 [K10159]
TLR4 (107321682): toll-like receptor 4 [K10160]
CD14 (107320422): monocyte differentiation antigen CD14 [K04391]
107309030: macrophage mannose receptor 1-like isoform X1 [K06560]
107309032: macrophage mannose receptor 1-like isoform X1 [K06560]
107309033: macrophage mannose receptor 1-like [K06560]
107309034: macrophage mannose receptor 1-like isoform X1 [K06560]
107309035: macrophage mannose receptor 1-like isoform X1 [K06560]
MRC2 (107325210): C-type mannose receptor 2 [K06560]
PLA2R1 (107316990): secretory phospholipase A2 receptor [K06560]
107307704: hepatic lectin [K06563]
MARCO (107316858): macrophage receptor MARCO isoform X1 [K13884]
SCARB1 (107321502): scavenger receptor class B member 1 isoform X1 [K13885]
CD36 (107321009): platelet glycoprotein 4 [K06259]
CYBA (107319525): cytochrome b-245 light chain isoform X2 [K08009]
CYBB (107324446): cytochrome b-245 heavy chain isoform X1 [K21421; EC 1.-.-.-]
RAC1 (107320829): ras-related C3 botulinum toxin substrate 1 isoform X2 [K04392]
NCF1 (107322658): neutrophil cytosol factor 1 [K08011]
NCF2 (107317205): neutrophil cytosol factor 2 isoform X1 [K08010]
NCF4 (107313750): neutrophil cytosol factor 4 [K08012]
